MapMan bin: Cell cycle organisation > DNA replication > telomere replication > telomerase ribonucleoprotein complex
Species: Lonicera japonica
Database: MapMan bin assignment (PLAZA 5.0)
Identifier: 13.2.5.1
Parent bin: Cell cycle organisation > DNA replication > telomere replication
Child terms with annotated genes: Cell cycle organisation > DNA replication > telomere replication > telomerase ribonucleoprotein complex > reverse transcriptase protein component TERT (1); Cell cycle organisation > DNA replication > telomere replication > telomerase ribonucleoprotein complex > associated component POT (1); Cell cycle organisation > DNA replication > telomere replication > telomerase ribonucleoprotein complex > associated TERT:POT-interacting component ARM (1)

Cell cycle organisation > DNA replication > telomere replication > telomerase ribonucleoprotein complex > reverse transcriptase protein component TERT (1):
Lj7C570T8

Cell cycle organisation > DNA replication > telomere replication > telomerase ribonucleoprotein complex > associated component POT (1):
Lj5C158G4

Cell cycle organisation > DNA replication > telomere replication > telomerase ribonucleoprotein complex > associated TERT:POT-interacting component ARM (1):
Lj9C360T7
